Heme O biosynthesis in Paenibacillus silvestris

Class: Porphyrin-containing compound metabolism. Proteins placed by automatic annotation (unreviewed entries).

Sub-pathway: heme O from protoheme
Step 1 of 1: heme o synthase (EC 2.5.1.141). Genes: cyoE (GQF01_20900, A0A6L8V285), ctaB (GQF01_29975, A0A6L8VAH5)
  heme b + (2E,6E)-farnesyl diphosphate + H2O = Fe(II)-heme o + diphosphate [RHEA:28070]
